# Protein modification > phosphorylation > protein aspartate phosphatase superfamily > FCP phosphatase families > subcluster B phosphatase

Organism: Amborella trichopoda
Source: MapMan bin assignment (PLAZA 5.0)

Genes assigned to this bin (2):
- ATR0561G277
- ATR0693G227

Identifier: 18.4.26.1.1
Parent bin: Protein modification > phosphorylation > protein aspartate phosphatase superfamily > FCP phosphatase families
